Hydrogen sulfide biosynthesis in Bacillus aerolatus

Class: Sulfur metabolism. Proteins placed by automatic annotation (unreviewed entries).

Sub-pathway: sulfite from sulfate
Step 1 of 3: sulfate adenylyltransferase (EC 2.7.7.4). Genes: sat (F9802_11415, A0A6I1FJT4), sat (F9802_12005, A0A6I1FJW5)
  sulfate + ATP + H(+) = adenosine 5'-phosphosulfate + diphosphate [RHEA:18133]
Step 2 of 3: adenylyl-sulfate kinase (EC 2.7.1.25). Genes: cysC (F9802_12000, A0A6I1FIV0), cysC (F9802_11410, A0A6I1FPI1)
  adenosine 5'-phosphosulfate + ATP = 3'-phosphoadenylyl sulfate + ADP + H(+) [RHEA:24152]

Sub-pathway: hydrogen sulfide from sulfite (NADPH route)
Step 1 of 1: assimilatory sulfite reductase (NADPH) (EC 1.8.1.2). Genes: cysI (F9802_11985, A0A6I1FES5)
  hydrogen sulfide + 3 NADP(+) + 3 H2O = sulfite + 3 NADPH + 4 H(+) [RHEA:13801]
